L-kynurenine degradation in Enterobius vermicularis

Class: Amino-acid degradation. Proteins placed by automatic annotation (unreviewed entries).

Sub-pathway: L-alanine and anthranilate from L-kynurenine
Step 1 of 1: kynureninase (EC 3.7.1.3). Genes: EVEC_LOCUS28 (A0A0N4USG3)
  3-hydroxy-L-kynurenine + H2O = 3-hydroxyanthranilate + L-alanine + H(+) [RHEA:25143]
  L-kynurenine + H2O = anthranilate + L-alanine + H(+) [RHEA:16813]
